TCA cycle (aka Krebs or citric acid cycle)
Gallus gallus pathway, WikiPathways WP78
This pathway was inferred from Homo sapiens pathway WP78.gpml (WP78_r141553) with a 95.0% conversion rate.
Classified as: citric acid cycle pathway; classic metabolic pathway

The citric acid cycle, also known as the tricarboxylic acid cycle (TCA cycle) or the Krebs cycle, (or rarely, the Szent-Gyorgyi-Krebs cycle) is a series of enzyme-catalysed chemical reactions of central importance in all living cells that use oxygen as part of cellular respiration. In eukaryotes, the citric acid cycle occurs in the matrix of the mitochondrion. The components and reactions of the citric acid cycle were established by seminal work from both Albert Szent-Gyorgyi and Hans Krebs). 
Source: [Wikipedia]((https://en.wikipedia.org/wiki/Citric_acid_cycle))

Proteins on this pathway have targeted assays available via the CPTAC Assay Portal

Steps of the pathway:
- [Metabolism of amino acids] leads to acetyl-CoA (dashed line)
- [Degradation of fatty acids] leads to acetyl-CoA (dashed line)
- [Glucose metabolism] leads to acetyl-CoA (dashed line)
- [Urea cycle] leads to fumarate (dashed line)
- fumarate <=> (S)-malate (also taking part, side not shown in the drawing: water; catalysed by FH)
- (S)-malate <=> oxaloacetate (also taking part, side not shown in the drawing: NAD, NADH; catalysed by MDH2; PMID 7730305, 7730304)
- oxaloacetate + acetyl-CoA is converted to citrate + CoA (also taking part, side not shown in the drawing: water; catalysed by CS; PMID 7060582)
- citrate leads to [Fatty acid synthesis] (dashed line)
- cis-aconitate <=> citrate (also taking part, side not shown in the drawing: water; catalysed by ACO2; PMID 13018271, 949837)
- D-threo-Isocitrate <=> cis-aconitate (also taking part, side not shown in the drawing: water; catalysed by ACO2; PMID 13018271, 949837)
- D-threo-Isocitrate + NAD is converted to 2-oxoglutarate + CO₂ + NADH (catalysed by (IDH3B, IDH3G, IDH3A); PMID 8187868, 3724458)
- 2-oxoglutarate + CO₂ + NADPH is converted to D-threo-Isocitrate + NADP (catalysed by IDH2; PMID 8187868, 3052428, 7961626, 12234803)
- 2-oxoglutarate + NAD + CoA is converted to succinyl-CoA + CO₂ + NADH (catalysed by (DLST, DLD, OGDH); PMID 10672230)
- succinyl-CoA + (GDP, Pi) is converted to succinate + (GTP, CoA) (catalysed by SUCLG2:SUCLG1 complex; PMID 9765290)
- succinyl-CoA + (ADP, Pi) is converted to succinate + (ATP, CoA) (catalysed by SUCLA2:SUCLG1 complex)
- succinate + ubiquinone-10 is converted to fumarate + ubiquinol-10 (catalysed by (SDHA, SDHC, SDHD, SDHB))
- succinate leads to [Electron transport chain] (dashed line)
- succinate + (GTP, CoA) is converted to succinyl-CoA + (GDP, Pi) (catalysed by SUCLG2:SUCLG1 complex; PMID 9765290)
- succinate + (ATP, CoA) is converted to succinyl-CoA + (ADP, Pi) (catalysed by SUCLA2:SUCLG1 complex)

Gene products (17): IDH3B, SDHA, SUCLG2, ACO2, SUCLG1, DLST, SDHC, IDH2, SDHD, SDHB, CS, IDH3A, DLD, OGDH, FH, MDH2, SUCLA2

Small molecules: GTP (HMDB0001273), GDP (HMDB0001201), CO₂ (HMDB0001967), water (HMDB0002111), NADH (HMDB0001487), oxaloacetate (HMDB0000223), ubiquinone-10 (HMDB0001072), cis-aconitate (HMDB0000072), NADP (HMDB0000217), D-threo-Isocitrate (HMDB0000193), NAD (HMDB0000902), ubiquinol-10 (HMDB0013111), (S)-malate (HMDB0000156), succinate (HMDB0000254), ATP (HMDB0000538), CoA (HMDB0001423), acetyl-CoA (HMDB0001206), 2-oxoglutarate (HMDB0000208), ADP (HMDB0001341), NADPH (HMDB0000221), citrate (HMDB0000094), fumarate (HMDB0000134), succinyl-CoA (HMDB0001022), Pi (HMDB0001429)

Linked pathways: Degradation of fatty acids; Metabolism of amino acids; Electron transport chain; Urea cycle; Fatty acid synthesis; Glucose metabolism
Diagram labels: Mitochondrion
Notes on components:
- GTP: The ChEBI ID with the correct charge is: 37565
- GDP: The ChEBI ID with the correct charge is: 58189
- NADH: The ChEBI ID with the correct charge is: 57945
- cis-aconitate: The ChEBI ID with the correct charge is: 16383
- D-threo-Isocitrate: The ChEBI ID with the correct charge is: 15562
- [Metabolism of amino acids]: Not all metabolic pathways of amino acids are connected to the TCa cycle.
- succinate: The ChEBI ID with the correct charge is: 30031
- ATP: The ChEBI ID with the correct charge is: 30616
- CoA: The ChEBI ID with the correct charge is: 57287
- acetyl-CoA: The ChEBI ID with the correct charge is: 57288
- ADP: The ChEBI ID with the correct charge is: 456216
- NADPH: The ChEBI ID with the correct charge is: 57783
- succinyl-CoA: The ChEBI ID with the correct charge is: 57292
Literature for components:
- SUCLG2: PMID 15234968
References:
- Des Rosiers C et al. (1995) Isotopomer analysis of citric acid cycle and gluconeogenesis in rat liver. Reversibility of isocitrate dehydrogenase and involvement of ATP-citrate lyase in gluconeogenesis. J Biol Chem. PMID 7730304
- Lambeth DO et al. (2004) Expression of two succinyl-CoA synthetases with different nucleotide specificities in mammalian tissues. J Biol Chem. PMID 15234968
- Sazanov LA et al. (1994) Proton-translocating transhydrogenase and NAD- and NADP-linked isocitrate dehydrogenases operate in a substrate cycle which contributes to fine regulation of the tricarboxylic acid cycle activity in mitochondria. FEBS Lett. PMID 8187868
- Greksák M et al. (1982) Citrate synthesis in intact rat-liver mitochondria is irreversible. Eur J Biochem. PMID 7060582
- Fernandez CA et al. (1995) Modeling of liver citric acid cycle and gluconeogenesis based on 13C mass isotopomer distribution analysis of intermediates. J Biol Chem. PMID 7730305
- Lawson AM et al. (1976) Urinary organic acids in man. I. Normal patterns. Clin Chem. PMID 949837
- Des Rosiers C et al. (1994) Reversibility of the mitochondrial isocitrate dehydrogenase reaction in the perfused rat liver. Evidence from isotopomer analysis of citric acid cycle intermediates. J Biol Chem. PMID 7961626
- Sheu KF et al. (1999) The alpha-ketoglutarate dehydrogenase complex. Ann N Y Acad Sci. PMID 10672230
- Liu TC et al. (1993) Identification of two missense mutations in a dihydrolipoamide dehydrogenase-deficient patient. Proc Natl Acad Sci U S A. PMID 8506365
- Krebs, H. A. et al. (1937) The Role of Citric Acid in Intermediate Metabolism in Animal Tissues. Enzymologia. PMID 6998725
- Comte B et al. (2002) Reverse flux through cardiac NADP(+)-isocitrate dehydrogenase under normoxia and ischemia. Am J Physiol Heart Circ Physiol. PMID 12234803
- Johnson JD et al. (1998) Characterization of the ATP- and GTP-specific succinyl-CoA synthetases in pigeon. The enzymes incorporate the same alpha-subunit. J Biol Chem. PMID 9765290
- Gabriel JL et al. (1986) Activity of purified NAD-specific isocitrate dehydrogenase at modulator and substrate concentrations approximating conditions in mitochondria. Metabolism. PMID 3724458
- Hoek JB et al. (1988) Physiological roles of nicotinamide nucleotide transhydrogenase. Biochem J. PMID 3052428
- Krebs HA et al. (1952) The conversion of citrate into cis-aconitate and isocitrate in the presence of aconitase. Biochem J. PMID 13018271